Organism: Daucus carota
Source: MapMan bin assignment (PLAZA 5.0)

Scaffolding subunit TFB3 (2):
DCAR_014801, DCAR_019992

Cyclin subunit (1):
DCAR_002182

Cyclin-dependent subunit (1):
DCAR_011379

MapMan bin: DNA damage response > nucleotide excision repair (NER) > multi-functional TFIIh complex > CAK kinase module
Identifier: 14.6.3.1
Parent bin: DNA damage response > nucleotide excision repair (NER) > multi-functional TFIIh complex
Child terms with annotated genes: DNA damage response > nucleotide excision repair (NER) > multi-functional TFIIh complex > CAK kinase module > scaffolding subunit TFB3 (2); DNA damage response > nucleotide excision repair (NER) > multi-functional TFIIh complex > CAK kinase module > cyclin subunit (1); DNA damage response > nucleotide excision repair (NER) > multi-functional TFIIh complex > CAK kinase module > cyclin-dependent kinase subunit (1)
